A KEGG organism pathway
Organism: Comamonas antarctica (Prokaryotes > Bacteria > Betaproteobacteria > Comamonas)
Genes are placed on KEGG's reference pathway by orthology. The organism may not use every step.

[Reaction sequence 1]
(1) L-Glutamate => L-Glutamyl 5-phosphate. ATP + L-Glutamate <=> ADP + L-Glutamyl 5-phosphate (R00239, EC 2.7.2.11). Catalysed by glutamate 5-kinase: HUK68_15655.
(2) L-Glutamyl 5-phosphate => L-Glutamate 5-semialdehyde. L-Glutamate 5-semialdehyde + Orthophosphate + NADP+ <=> L-Glutamyl 5-phosphate + NADPH + H+ (R03313, EC 1.2.1.41). Catalysed by glutamate-5-semialdehyde dehydrogenase: HUK68_00875.
(3) L-Glutamate 5-semialdehyde <=> (S)-1-Pyrroline-5-carboxylate. L-Glutamate 5-semialdehyde <=> (S)-1-Pyrroline-5-carboxylate + H2O (R03314). Non-enzymatic.
(4) (S)-1-Pyrroline-5-carboxylate <=> L-Proline. L-Proline + NADP+ <=> (S)-1-Pyrroline-5-carboxylate + NADPH + H+ (R01251, EC 1.5.1.2). Catalysed by pyrroline-5-carboxylate reductase: HUK68_01165, HUK68_21645.

[Reaction sequence 2]
(1) L-Proline => (S)-1-Pyrroline-5-carboxylate. L-Proline + Quinone <=> (S)-1-Pyrroline-5-carboxylate + Hydroquinone (R01253, EC 1.5.5.2). Catalysed by RHH-type transcriptional regulator, proline utilization regulon repressor / proline dehydrogenase / delta 1-pyrroline-5-carboxylate dehydrogenase: putA (HUK68_21555).
(2) (S)-1-Pyrroline-5-carboxylate <=> L-Glutamate 5-semialdehyde. L-Glutamate 5-semialdehyde <=> (S)-1-Pyrroline-5-carboxylate + H2O (R03314). Non-enzymatic.
(3) L-Glutamate 5-semialdehyde => L-Glutamate. L-Glutamate 5-semialdehyde + NADP+ + H2O <=> L-Glutamate + NADPH + H+ (R13148, EC 1.2.1.88). Catalysed by RHH-type transcriptional regulator, proline utilization regulon repressor / proline dehydrogenase / delta 1-pyrroline-5-carboxylate dehydrogenase: putA.

[Reaction sequence 3 (genes listed for only part of it)]
(1) L-Arginine => Agmatine. L-Arginine <=> Agmatine + CO2 (R00566, EC 4.1.1.19). Catalysed by arginine decarboxylase: HUK68_07035.
(2) Agmatine => Putrescine. Reaction R01157. No gene is listed for this step.
(3) New starting compound: S-Adenosyl-L-methionine => S-Adenosylmethioninamine. Reaction R00178. No gene is listed for this step.
(4) S-Adenosylmethioninamine + Putrescine => Spermidine. S-Adenosylmethioninamine + Putrescine <=> 5'-Methylthioadenosine + Spermidine (R01920, EC 2.5.1.16). Catalysed by spermidine synthase: HUK68_15195.

[Further reactions]
* N-Acetylputrescine => N4-Acetylaminobutanal. N-Acetylputrescine + H2O + Oxygen <=> N4-Acetylaminobutanal + Ammonia + Hydrogen peroxide (R04025, EC 1.4.3.4). Catalysed by monoamine oxidase: HUK68_20430.
* (S)-1-Pyrroline-5-carboxylate <=> L-Proline. L-Proline + NAD+ <=> (S)-1-Pyrroline-5-carboxylate + NADH + H+ (R01248, EC 1.5.1.2). Catalysed by pyrroline-5-carboxylate reductase: HUK68_01165, HUK68_21645.
* L-Arginine => L-Ornithine. L-Arginine + H2O <=> L-Ornithine + Urea (R00551, EC 3.5.3.1). Catalysed by arginase: HUK68_20875.
* Octopine => L-Arginine. Octopine + H2O + Acceptor <=> L-Arginine + Pyruvate + Reduced acceptor (R12707). Catalysed by octopine oxidase subunit A: HUK68_22735; octopine oxidase subunit B: HUK68_22745.
* Creatinine <=> Creatine. Creatinine + H2O <=> Creatine (R01884, EC 3.5.2.10). Catalysed by creatinine amidohydrolase: HUK68_13800, HUK68_17465.
* Creatinine => N-Methylhydantoin. Creatinine + H2O <=> N-Methylhydantoin + Ammonia (R02922, EC 3.5.4.21). Catalysed by cytosine/creatinine deaminase: HUK68_13790.
* N-Methylhydantoin <=> N-Carbamoylsarcosine. ATP + N-Methylhydantoin + 2 H2O <=> ADP + Orthophosphate + N-Carbamoylsarcosine (R03187, EC 3.5.2.14). Catalysed by N-methylhydantoinase A: HUK68_02620; N-methylhydantoinase B: HUK68_02610, HUK68_02615.
* L-Glutamate 5-semialdehyde => L-Glutamate. L-Glutamate 5-semialdehyde + NAD+ + H2O <=> L-Glutamate + NADH + H+ (R00245, EC 1.2.1.88). Catalysed by RHH-type transcriptional regulator, proline utilization regulon repressor / proline dehydrogenase / delta 1-pyrroline-5-carboxylate dehydrogenase: putA.
* (S)-1-Pyrroline-5-carboxylate => L-Glutamate. (S)-1-Pyrroline-5-carboxylate + NAD+ + 2 H2O <=> L-Glutamate + NADH + H+ (R00707, EC 1.2.1.88). Catalysed by RHH-type transcriptional regulator, proline utilization regulon repressor / proline dehydrogenase / delta 1-pyrroline-5-carboxylate dehydrogenase: putA.
* L-Proline => Hydroxyproline. L-Proline + 2-Oxoglutarate + Oxygen <=> Hydroxyproline + Succinate + CO2 (R01252, EC 1.14.11.2). Catalysed by prolyl 4-hydroxylase: HUK68_14780.
* L-1-Pyrroline-3-hydroxy-5-carboxylate => Hydroxyproline. Hydroxyproline + NAD+ <=> L-1-Pyrroline-3-hydroxy-5-carboxylate + NADH + H+ (R03291, EC 1.5.1.2). Catalysed by pyrroline-5-carboxylate reductase: HUK68_01165, HUK68_21645.
* L-1-Pyrroline-3-hydroxy-5-carboxylate => Hydroxyproline. Hydroxyproline + NADP+ <=> L-1-Pyrroline-3-hydroxy-5-carboxylate + NADPH + H+ (R03293, EC 1.5.1.2). Catalysed by pyrroline-5-carboxylate reductase: HUK68_01165, HUK68_21645.
* L-4-Hydroxyglutamate semialdehyde => L-erythro-4-Hydroxyglutamate. L-erythro-4-Hydroxyglutamate + NADH + H+ <=> L-4-Hydroxyglutamate semialdehyde + NAD+ + H2O (R05051, EC 1.2.1.88). Catalysed by RHH-type transcriptional regulator, proline utilization regulon repressor / proline dehydrogenase / delta 1-pyrroline-5-carboxylate dehydrogenase: putA.
* L-1-Pyrroline-3-hydroxy-5-carboxylate => L-erythro-4-Hydroxyglutamate. L-1-Pyrroline-3-hydroxy-5-carboxylate + NAD+ + 2 H2O <=> L-erythro-4-Hydroxyglutamate + NADH + H+ (R04444, EC 1.2.1.88). Catalysed by RHH-type transcriptional regulator, proline utilization regulon repressor / proline dehydrogenase / delta 1-pyrroline-5-carboxylate dehydrogenase: putA.
* L-1-Pyrroline-3-hydroxy-5-carboxylate => L-erythro-4-Hydroxyglutamate. L-1-Pyrroline-3-hydroxy-5-carboxylate + NADP+ + 2 H2O <=> L-erythro-4-Hydroxyglutamate + NADPH + H+ (R04445, EC 1.2.1.88). Catalysed by RHH-type transcriptional regulator, proline utilization regulon repressor / proline dehydrogenase / delta 1-pyrroline-5-carboxylate dehydrogenase: putA.
* L-Ornithine <=> L-Proline. L-Ornithine <=> L-Proline + Ammonia (R00671, EC 4.3.1.12). Catalysed by ornithine cyclodeaminase: HUK68_20870.

Name of this pathway: Arginine and proline metabolism - Comamonas antarctica
KEGG pathway aant00330
Class: Metabolism > Amino acid metabolism

[Modules complete in this genome]
* Proline biosynthesis, glutamate => proline (M00015)
* Proline degradation, proline => glutamate (M00970)
